N(7)-methylguanine-tRNA biosynthesis in Microbacterium lacticum

Class: tRNA modification. Proteins placed by automatic annotation (unreviewed entries).

Member: tRNA (guanine(46)-N(7))-methyltransferase (EC 2.1.1.33). Genes: trmB (FHX68_2412, A0A543KJ43)
  guanosine(46) in tRNA + S-adenosyl-L-methionine = N(7)-methylguanosine(46) in tRNA + S-adenosyl-L-homocysteine [RHEA:42708]
